Organism: Ostreococcus lucimarinus
Source: MapMan bin assignment (Mercator4 X4, Ensembl Plants 39)

Subgroup 1 (1):
OSTLU_1868

Subgroup 2 (1):
Bop1

Subgroup 3 (1):
OSTLU_29147

MapMan bin: Protein biosynthesis > cytosolic ribosome > large subunit (LSU) > LSU processome component > PES-BOP1-WDR12 (PeBoW) complex
Identifier: 17.1.1.2.1
Parent bin: Protein biosynthesis > cytosolic ribosome > large subunit (LSU) > LSU processome component
Child terms with annotated genes: Protein biosynthesis > cytosolic ribosome > large subunit (LSU) > LSU processome component > PES-BOP1-WDR12 (PeBoW) complex > PES component (1); Protein biosynthesis > cytosolic ribosome > large subunit (LSU) > LSU processome component > PES-BOP1-WDR12 (PeBoW) complex > BOP1 component (1); Protein biosynthesis > cytosolic ribosome > large subunit (LSU) > LSU processome component > PES-BOP1-WDR12 (PeBoW) complex > WDR12 component (1)
